Molybdopterin biosynthesis in Legionella clemsonensis

Class: Cofactor biosynthesis. Proteins placed by automatic annotation (unreviewed entries).

Member: molybdopterin synthase (EC 2.8.1.12). Genes: moaE (clem_03020, A0A222NZZ6)
  2 [molybdopterin-synthase sulfur-carrier protein]-C-terminal-Gly-aminoethanethioate + cyclic pyranopterin phosphate + H2O = molybdopterin + 2 [molybdopterin-synthase sulfur-carrier protein]-C-terminal Gly-Gly + 2 H(+) [RHEA:26333]
Member: GTP 3',8-cyclase (EC 4.1.99.22). Genes: moaA (clem_03040, A0A222P017)
  GTP + AH2 + S-adenosyl-L-methionine = (8S)-3',8-cyclo-7,8-dihydroguanosine 5'-triphosphate + 5'-deoxyadenosine + L-methionine + A + H(+) [RHEA:49576]
Other members. Genes: moaC (clem_03035, A0A222P054)
